Pathway: Quorum sensing - Taurinivorans muris
KEGG pathway tmur02024
Organism: Taurinivorans muris (Prokaryotes > Bacteria > Thermodesulfobacteriota > Taurinivorans)
The steps and any description are KEGG's general ones. This genome's genes are matched to them by orthology.
Class: Cellular Processes > Cellular community - prokaryotes

[Genes]
* JBF11_08405: branched-chain amino acid ABC transporter substrate-binding protein [K01999]
* JBF11_09470: branched-chain amino acid ABC transporter substrate-binding protein [K01999]
* JBF11_06755: branched-chain amino acid ABC transporter permease [K01997]
* JBF11_09475: branched-chain amino acid ABC transporter permease LivH [K01997]
* JBF11_06750: branched-chain amino acid ABC transporter permease [K01998]
* JBF11_09480: branched-chain amino acid ABC transporter permease [K01998]
* JBF11_06745: ABC transporter ATP-binding protein [K01995]
* JBF11_09485: ABC transporter ATP-binding protein [K01995]
* JBF11_06740: ABC transporter ATP-binding protein [K01996]
* JBF11_09490: ABC transporter ATP-binding protein [K01996]
* JBF11_00015: long-chain fatty acid--CoA ligase [K01897; EC 6.2.1.3]
* ribD (JBF11_02470): bifunctional diaminohydroxyphosphoribosylaminopyrimidine deaminase/5-amino-6-(5-phosphoribosylamino)uracil reductase RibD [K11752; EC 3.5.4.26, 1.1.1.193]
* JBF11_01290: ABC transporter ATP-binding protein [K10823]
* JBF11_01300: ABC transporter substrate-binding protein [K02035]
* JBF11_05475: peptide-binding protein [K02035]
* JBF11_01310: ABC transporter permease [K02033]
* JBF11_02580: ABC transporter permease [K02033]
* JBF11_01305: ABC transporter permease [K02034]
* JBF11_02585: ABC transporter permease [K02034]
* JBF11_01295: ABC transporter ATP-binding protein [K02031]
* JBF11_02075: ABC transporter ATP-binding protein [K02031]
* JBF11_06685: ABC transporter ATP-binding protein [K02032]
* yidC (JBF11_07230): membrane protein insertase YidC [K03217]
* secE (JBF11_09820): preprotein translocase subunit SecE [K03073]
* secG (JBF11_01945): preprotein translocase subunit SecG [K03075]
* secY (JBF11_05575): preprotein translocase subunit SecY [K03076]
* yajC (JBF11_06080): preprotein translocase subunit YajC [K03210]
* secA (JBF11_10035): preprotein translocase subunit SecA [K03070; EC 7.4.2.8]
* ftsY (JBF11_06295): signal recognition particle-docking protein FtsY [K03110]
* ffh (JBF11_08780): signal recognition particle protein [K03106; EC 3.6.5.4]
